Pathway: Chloroalkane and chloroalkene degradation - Salicibibacter halophilus
KEGG pathway sale00625
Organism: Salicibibacter halophilus (Prokaryotes > Bacteria > Bacilli > Salicibibacter)
Projected from a reference pathway through KEGG orthologs, so not all of it need apply to this organism.
Class: Metabolism > Xenobiotics biodegradation and metabolism

## Reactions
  Formaldehyde => Formate. Formaldehyde + NAD+ + H2O <=> Formate + NADH + H+ (R00604, EC 1.2.1.46). Catalysed by glutathione-independent formaldehyde dehydrogenase: fdhA (EPH95_11960).
  Chloroacetaldehyde => Chloroacetic acid. Chloroacetaldehyde + NAD+ + H2O <=> Chloroacetic acid + NADH + H+ (R05286, EC 1.2.1.3). Catalysed by aldehyde dehydrogenase (NAD+): EPH95_06380, EPH95_14490.
  trans-3-Chloro-2-propene-1-ol => trans-3-Chloroallyl aldehyde. trans-3-Chloro-2-propene-1-ol + NAD+ <=> trans-3-Chloroallyl aldehyde + NADH + H+ (R05233, EC 1.1.1.1). Catalysed by S-(hydroxymethyl)glutathione dehydrogenase / alcohol dehydrogenase: EPH95_13450.
  trans-3-Chloroallyl aldehyde => trans-3-Chloroacrylic acid. trans-3-Chloroallyl aldehyde + H2O <=> trans-3-Chloroacrylic acid + 2 H+ (R05237, EC 1.2.1.3). Catalysed by aldehyde dehydrogenase (NAD+): EPH95_06380, EPH95_14490.
  cis-3-Chloro-2-propene-1-ol => cis-3-Chloroallyl aldehyde. cis-3-Chloro-2-propene-1-ol + NAD+ <=> cis-3-Chloroallyl aldehyde + NADH + H+ (R05234, EC 1.1.1.1). Catalysed by S-(hydroxymethyl)glutathione dehydrogenase / alcohol dehydrogenase: EPH95_13450.
  cis-3-Chloroallyl aldehyde => cis-3-Chloroacrylic acid. cis-3-Chloroallyl aldehyde + H2O <=> cis-3-Chloroacrylic acid + 2 H+ (R05238, EC 1.2.1.3). Catalysed by aldehyde dehydrogenase (NAD+): EPH95_06380, EPH95_14490.
